ADP-L-glycero-beta-D-manno-heptose biosynthesis in Aquipseudomonas campi

Class: Nucleotide-sugar biosynthesis. Proteins placed by automatic annotation (unreviewed entries).

Sub-pathway: ADP-L-glycero-beta-D-manno-heptose from D-glycero-beta-D-manno-heptose 7-phosphate
Step 1 of 4: D-glycero-beta-D-manno-heptose-7-phosphate kinase (EC 2.7.1.167); D-glycero-beta-D-manno-heptose 1-phosphate adenylyltransferase (EC 2.7.7.70). Genes: hldE (HNE05_15335, A0A6M8FL07)
  D-glycero-beta-D-manno-heptose 7-phosphate + ATP = D-glycero-beta-D-manno-heptose 1,7-bisphosphate + ADP + H(+) [RHEA:27473]
  D-glycero-beta-D-manno-heptose 1-phosphate + ATP + H(+) = ADP-D-glycero-beta-D-manno-heptose + diphosphate [RHEA:27465]
